# Protein biosynthesis > ribosome biogenesis > large ribosomal subunit (LSU) > LSU processome > pre-60S ribosomal subunit nuclear export > export factor (ARX1)

Organism: Selaginella moellendorffii
Source: MapMan bin assignment (PLAZA 5.0)

Genes assigned to this bin (1):
- SMO358G0659

Identifier: 17.1.2.2.2.2
Parent bin: Protein biosynthesis > ribosome biogenesis > large ribosomal subunit (LSU) > LSU processome > pre-60S ribosomal subunit nuclear export
